Pathway: Amino sugar and nucleotide sugar metabolism - Microbacterium schleiferi
KEGG pathway msf00520
Organism: Microbacterium schleiferi (Prokaryotes > Bacteria > Actinomycetota > Microbacterium)
Projected from a reference pathway through KEGG orthologs, so not all of it need apply to this organism.
Class: Metabolism > Glycan biosynthesis and metabolism

UDP-Glc biosynthesis, Glc => UDP-Glc (module M00549, complete in this genome):
1. alpha-D-Glucose => alpha-D-Glucose 6-phosphate. ATP + alpha-D-Glucose <=> ADP + alpha-D-Glucose 6-phosphate (R01786, EC 2.7.1.2). Catalysed by glucokinase: IT882_03235. Alternatively: Polyphosphate + alpha-D-Glucose <=> Polyphosphate + alpha-D-Glucose 6-phosphate (R02189, EC 2.7.1.63). Catalysed by polyphosphate glucokinase: IT882_08175.
2. alpha-D-Glucose 6-phosphate <=> D-Glucose 1-phosphate. D-Glucose 1-phosphate <=> alpha-D-Glucose 6-phosphate (R00959, EC 5.4.2.2). Catalysed by phosphoglucomutase: IT882_14135.
3. D-Glucose 1-phosphate <=> UDP-glucose. UTP + D-Glucose 1-phosphate <=> Diphosphate + UDP-glucose (R00289, EC 2.7.7.9). Catalysed by UTP--glucose-1-phosphate uridylyltransferase: galU (IT882_11410).

UDP-Gal biosynthesis, Gal => UDP-Gal (module M00554, complete in this genome):
1. alpha-D-Galactose => alpha-D-Galactose 1-phosphate. ATP + alpha-D-Galactose <=> ADP + alpha-D-Galactose 1-phosphate (R01092, EC 2.7.1.6). Catalysed by galactokinase: galK (IT882_14215).
2. alpha-D-Galactose 1-phosphate <=> UDP-alpha-D-galactose. UDP-glucose + alpha-D-Galactose 1-phosphate <=> D-Glucose 1-phosphate + UDP-alpha-D-galactose (R00955, EC 2.7.7.12). Catalysed by UDPglucose--hexose-1-phosphate uridylyltransferase: galT (IT882_14210).

UDP-Galf biosynthesis, UDP-Glc => UDP-Galf (module M01004, complete in this genome):
1. UDP-glucose <=> UDP-alpha-D-galactose (R00291, EC 5.1.3.2). Catalysed by UDP-glucose 4-epimerase: galE (IT882_03690), galE (IT882_14200).
2. UDP-alpha-D-galactose <=> UDP-alpha-D-galactofuranose (R00505, EC 5.4.99.9). Catalysed by UDP-galactopyranose mutase: glf (IT882_03745).

UDP-MurNAc biosynthesis, Fru-6P => UDP-MurNAc (module M00995, partly present):
1. D-Fructose 6-phosphate => D-Glucosamine 6-phosphate. L-Glutamine + D-Fructose 6-phosphate <=> L-Glutamate + D-Glucosamine 6-phosphate (R00768, EC 2.6.1.16). Catalysed by glutamine---fructose-6-phosphate transaminase (isomerizing): glmS (IT882_02685).
2. D-Glucosamine 6-phosphate <=> alpha-D-Glucosamine 1-phosphate. alpha-D-Glucosamine 1-phosphate <=> D-Glucosamine 6-phosphate (R02060, EC 5.4.2.10). Catalysed by phosphoglucosamine mutase: IT882_02655.
3. alpha-D-Glucosamine 1-phosphate => N-Acetyl-alpha-D-glucosamine 1-phosphate. Reaction R05332. No gene is listed for this step.
4. N-Acetyl-alpha-D-glucosamine 1-phosphate => UDP-N-acetyl-alpha-D-glucosamine. Reaction R00416. No gene is listed for this step.
5. UDP-N-acetyl-alpha-D-glucosamine => UDP-N-acetyl-3-(1-carboxyvinyl)-D-glucosamine. Reaction R00660. No gene is listed for this step.
6. UDP-N-acetyl-3-(1-carboxyvinyl)-D-glucosamine => UDP-N-acetylmuramate. UDP-N-acetylmuramate + NAD+ <=> UDP-N-acetyl-3-(1-carboxyvinyl)-D-glucosamine + NADH + H+ (R03191, EC 1.3.1.98). Catalysed by UDP-N-acetylmuramate dehydrogenase: IT882_12810. Alternatively: UDP-N-acetylmuramate + NADP+ <=> UDP-N-acetyl-3-(1-carboxyvinyl)-D-glucosamine + NADPH + H+ (R03192, EC 1.3.1.98). Catalysed by UDP-N-acetylmuramate dehydrogenase: IT882_12810.

Further reactions:
  UDP-glucose => UDP-glucuronate. UDP-glucose + H2O + 2 NAD+ <=> UDP-glucuronate + 2 NADH + 2 H+ (R00286, EC 1.1.1.22). Catalysed by UDPglucose 6-dehydrogenase: IT882_02410.
  D-Mannose 1-phosphate <=> GDP-mannose. GTP + D-Mannose 1-phosphate <=> Diphosphate + GDP-mannose (R00885, EC 2.7.7.13). Catalysed by mannose-1-phosphate guanylyltransferase: IT882_03490.
  D-Glucosamine 6-phosphate => D-Fructose 6-phosphate. D-Glucosamine 6-phosphate + H2O <=> D-Fructose 6-phosphate + Ammonia (R00765, EC 3.5.99.6). Catalysed by glucosamine-6-phosphate deaminase: IT882_03240.
  Chitin => N-Acetyl-D-glucosamine. Chitin + H2O <=> N-Acetyl-D-glucosamine + Chitin (R01206, EC 3.2.1.14). Catalysed by chitinase: IT882_03085, IT882_06560.
  N-Acetyl-D-glucosamine 6-phosphate => D-Glucosamine 6-phosphate. N-Acetyl-D-glucosamine 6-phosphate + H2O <=> D-Glucosamine 6-phosphate + Acetate (R02059, EC 3.5.1.25). Catalysed by N-acetylglucosamine-6-phosphate deacetylase: IT882_03260.
  Chitin => Chitobiose. Chitin + H2O <=> Chitobiose + Chitin (R02334, EC 3.2.1.14). Catalysed by chitinase: IT882_03085, IT882_06560.
  Chitobiose => N-Acetyl-D-glucosamine. Chitobiose + H2O <=> 2 N-Acetyl-D-glucosamine (R00022, EC 3.2.1.52). Catalysed by beta-N-acetylhexosaminidase: IT882_08420; hexosaminidase: IT882_03265.
  alpha-D-Glucose 6-phosphate <=> beta-D-Fructose 6-phosphate (R02740, EC 5.3.1.9). Catalysed by glucose-6-phosphate isomerase: pgi (IT882_06565), IT882_07095.
  alpha-D-Glucose 6-phosphate <=> D-Fructose 6-phosphate (R13199, EC 5.3.1.9). Catalysed by glucose-6-phosphate isomerase: pgi, IT882_07095.
  D-Glucose 1-phosphate <=> ADP-glucose. ATP + D-Glucose 1-phosphate <=> Diphosphate + ADP-glucose (R00948, EC 2.7.7.27). Catalysed by glucose-1-phosphate adenylyltransferase: IT882_07215.
  UDP-L-arabinose <=> UDP-L-arabinofuranose (R09009, EC 5.4.99.9). Catalysed by UDP-galactopyranose mutase: glf.
  Arabinan => L-Arabinose. Arabinan + H2O <=> Arabinan + L-Arabinose (R01762, EC 3.2.1.55). Catalysed by alpha-L-arabinofuranosidase: IT882_01735, IT882_14190.
  D-Fructose => D-Fructose 6-phosphate. ATP + D-Fructose <=> ADP + D-Fructose 6-phosphate (R00760, EC 2.7.1.4). Catalysed by fructokinase: IT882_12910.

Modules complete in this genome:
  UDP-Glc biosynthesis, Glc => UDP-Glc (M00549)
  UDP-Gal biosynthesis, Gal => UDP-Gal (M00554)
  UDP-Galf biosynthesis, UDP-Glc => UDP-Galf (M01004)
